One subsystem of AGORA2 Jeddahella massiliensis OL 1, a genome-scale metabolic model of Jeddahella massiliensis OL 1, version 2.01: 4 reactions and 4 genes.
Reactions are grouped by the subsystem they have in other AGORA2 strains.

1. Adenine Phosphoribosyltransferase, EC 2.4.2.7, 2.4.2.8
   Adenine + 5-Phospho-alpha-D-ribose 1-diphosphate => AMP + Diphosphate  (cytoplasm)
   Genes: Jeddahella_massiliensis_OL_1.RAST.CDS.2019
   Rhea 16612; KEGG R00190; MetaNetX MNXR95482

2. Guanine Phosphoribosyltransferase, EC 2.4.2.22, 2.4.2.7, 2.4.2.8
   Guanine + 5-Phospho-alpha-D-ribose 1-diphosphate => GMP + Diphosphate  (cytoplasm)
   Genes: Jeddahella_massiliensis_OL_1.RAST.CDS.907
   Rhea 25427; KEGG R01229; MetaNetX MNXR100409

3. Hypoxanthine Phosphoribosyltransferase (Hypoxanthine), EC 2.4.2.8
   Hypoxanthine + 5-Phospho-alpha-D-ribose 1-diphosphate => IMP + Diphosphate  (cytoplasm)
   Genes: Jeddahella_massiliensis_OL_1.RAST.CDS.907
   Rhea 17976; KEGG R01132; MetaNetX MNXR100752

4. uracil phosphoribosyltransferase, EC 2.4.2.9
   5-Phospho-alpha-D-ribose 1-diphosphate + uracil => Diphosphate + UMP  (cytoplasm)
   Genes: (Jeddahella_massiliensis_OL_1.RAST.CDS.1953 or Jeddahella_massiliensis_OL_1.RAST.CDS.872) and Jeddahella_massiliensis_OL_1.RAST.CDS.1953
   KEGG R00966; MetaNetX MNXR105142

Subsystem: Nucleotide salvage pathway